Pentose phosphate pathway in Taishania pollutisoli

Class: Carbohydrate degradation. Proteins placed by automatic annotation (unreviewed entries).

Sub-pathway: D-glyceraldehyde 3-phosphate and beta-D-fructose 6-phosphate from D-ribose 5-phosphate and D-xylulose 5-phosphate (non-oxidative stage)
Step 2 of 3: transaldolase (EC 2.2.1.2). Genes: fsa (H9Y05_00800, A0A8J6TYD3)
  D-sedoheptulose 7-phosphate + D-glyceraldehyde 3-phosphate = D-erythrose 4-phosphate + beta-D-fructose 6-phosphate [RHEA:17053]
